Organism: Pseudoroseicyclus aestuarii. Proteins placed by automatic annotation (unreviewed entries).

Sub-pathway: S-methyl-5-thio-alpha-D-ribose 1-phosphate from S-methyl-5'-thioadenosine (phosphorylase route)
Step 1 of 1: S-methyl-5'-thioadenosine phosphorylase (EC 2.4.2.28). Genes: mtnP (DFP88_102810, A0A318SUG5)
  S-methyl-5'-thioadenosine + phosphate = 5-(methylsulfanyl)-alpha-D-ribose 1-phosphate + adenine [RHEA:11852]

Pathway: L-methionine biosynthesis via salvage pathway (amino-acid biosynthesis) in Pseudoroseicyclus aestuarii.
